Organism: Eucalyptus grandis
Source: EgrandisCyc enzyme list, placed on PMN pathways by enzyme name (computationally predicted pathway/genome database)

Reactions in order:
1. 2 H+ + (E)-4-coumaroyl-CoA + H2O + 3 malonyl-CoA => 4 coenzyme A + 3 CO2 + p-coumaroyltriacetate (EC 2.3.1)
   no enzyme is linked to this step in the database
2. H+ + (E)-4-coumaroyl-CoA + 2 malonyl-CoA => bis-noryangonin + 3 coenzyme A + 2 CO2 (EC 2.3.1)
   enzyme: bis-noryangonin synthase, encoded by Eucgr.D02515, Eucgr.I01371
3. 3 H+ + (E)-4-coumaroyl-CoA + 3 malonyl-CoA => trans-resveratrol + 4 coenzyme A + 4 CO2 (EC 2.3.1.95)
   enzyme: trihydroxystilbene synthase, encoded by Eucgr.D01637
4. p-coumaroyltriacetate => p-coumaroyltriacetic acid lactone + H2O (spontaneous)
   follows step 1

Genes (3): Eucgr.D02515, Eucgr.I01371, Eucgr.D01637

This is the pathway resveratrol biosynthesis

Identifier: PWY-84
Pathway class: Stilbene Biosynthesis; Stilbene Phytoalexin Biosynthesis
Linked pathways: (E)-4-coumaroyl-CoA -> phenylpropanoid biosynthesis
Evidence in the reference record: computational

Summary (from the reference record of this pathway):
General background: Resveratrol (3,5,4'-trihydroxystilbene) is the major polyphenol produced in a restricted number of plant genera with Vitis, Arachis and Pinus as the prime representatives where it is formed as a general response to biotic and abiotic stress. Resveratrol has been recognized as a stilbene-type phytoalexin [PMID 8421520] [PMID 9127691] and represents a parent compound of a family of molecules such as glucosides (e.g. piceid) [PMID 12697026], methylated derivatives (e.g. pterostilbene) and oligomers (α-viniferin, ε-viniferin) [PMID 10552833] with some of them expressing a higher fungicide toxicity than resveratrol itself. The enzyme, stilbene synthase (STS), catalyzing the formation of either resveratrol from p-coumaryl-CoA and/or pinosylvin (pinosylvin metabolism) from cinnamoyl-CoA belongs to the plant specific polyketide synthases and is closely related to the chalcone synthase(s) (CHS) [PMID 2033084] [PMID 8083886]. However, and although both enzymes use the same condensation mechanism up to the tetraketide intermediate the ring closure is different leading to resveratrol via a aldol-type cyclization and decarboxylation (STS) and to naringenin chalcone by means of a Claisen-type cyclization (CHS) [PMID 11432743]. While chalcone synthase is present in most higher plants stilbene synthase has a much more resticted distribution in the plant kingdom. It has been demonstrated that CHS and STS share a high similarity on the DNA and protein level [PMID 2450022] and that the enzyme(s) activity and specificity can be altered by just a few changes on the nucleotide level [PMID 2200709] [PMID 2033084] [PMID 1400374] [PMID 8083886]. Stilbenes have been shown to possess a number of attributes that makes them a desirable compound class for genetic engineering. The introduction of stilbene synthase to plant species devoid of this enzymes leads to the formation of resveratrol [PMID 2103451] and its 3-O-glucosid (piceid) [PMID 8421520], at the same time diminishing the content of the antinutritive sinapate esters in Brassica napus [PMID 16160820] (sinapate ester biosynthesis) or enhancing the tolerance against the grapevine mold Botrytis cinera [PMID 11432907]. The often observed glucosylation of resveratrol has been discussed as protective measure to prevent molecules from enzymic oxidation and therefore extending the half-life of these compounds in the cell [PMID 12697026]. The increase or introduction of resveratrol and its derivatives in plants is highly beneficial for the human diet since stilbenes have been demonstrated to have cardioprotective effects and anticancer properties [PMID 15517885] [PMID 9127691]. About the pathway: Resveratrol is synthesized from p-coumaroyl-CoA and 3 molecules of malonyl-CoA. The enzyme stilbene (or resveratrol) synthase is not very specific and can also accept other CoA esters, aliphatic as well as aromatic ones as primers for poylyketide synthesis including substrates not being present in plants [PMID 12620343] [PMID 11432743]. It is therefore considered as one of the major generators of carbon skeleton diversity in natural products. A common observation for this type of reactions is the occurrence of derailment products such as bis-noryangonin and p-coumaroyltriacetic acid lactone. The formation of bis-noryangonin has been detected in most stilbene synthase catalyzed reactions [PMID 12620343] [PMID 11432743] and has been described as an artificial bye-product of the chalcone/stilbene synthase reaction after the addition of 2 malonyl-CoA [PMID 1155951]. However, the enzyme responsible for the catalysis of bisnoryangonin, i.e. styrylpyrone synthase has been partially purified from Equisetum arvense and demonstrated to be different from chalcone oder stilbene synthase. The enzyme also accepts with lower efficiency caffeoyl-CoA which leads to the formation of hispidin (hispidin) representing another styrylpyrone detected in this more primitive gametophyte. The formation of p-coumaroyltriacetic acid lactone is catalyzed by a novel enzyme distinct from stilbene synthase [PMID 10469148]. The enzyme converts p-coumaryl-CoA and 3 molecules of malonyl-CoA to a novel pyrone, a linear tetraketide which has been elongated but not cyclized, i.e. p-coumaroyltriacetate. The final cyclization to p-coumaryltriacetic acid lactone occurs spontaneously.
